A KEGG organism pathway
Organism: Nostoc flagelliforme (Prokaryotes > Bacteria > Cyanobacteriota > Nostoc)
Genes are placed on KEGG's reference pathway by orthology. The organism may not use every step.

Reaction sequence 1 (genes listed for only part of it):
(1) L-Tyrosine => 3,4-Dihydroxy-L-phenylalanine. L-Tyrosine + Oxygen <=> 3,4-Dihydroxy-L-phenylalanine + H2O (R00731, EC 1.14.18.1). Catalysed by tyrosinase: COO91_00787, COO91_08722.
(2) 3,4-Dihydroxy-L-phenylalanine => Dopamine. 3,4-Dihydroxy-L-phenylalanine <=> Dopamine + CO2 (R02080, EC 4.1.1.28). Catalysed by aromatic-L-amino-acid/L-tryptophan decarboxylase: COO91_08641.
(3) Dopamine => L-Noradrenaline. Reaction R02535. No gene is listed for this step.
(4) L-Noradrenaline => L-Adrenaline. Reaction R02533. No gene is listed for this step.

Further reactions:
  L-Tyrosine <=> 3-(4-Hydroxyphenyl)pyruvate. L-Tyrosine + 2-Oxoglutarate <=> 3-(4-Hydroxyphenyl)pyruvate + L-Glutamate (R00734, EC 2.6.1.1, 2.6.1.9). Catalysed by aspartate aminotransferase: COO91_07007; histidinol-phosphate aminotransferase: COO91_02291, COO91_08701.
  3-(4-Hydroxyphenyl)pyruvate => Homogentisate. 3-(4-Hydroxyphenyl)pyruvate + Oxygen <=> Homogentisate + CO2 (R02521, EC 1.13.11.27). Catalysed by 4-hydroxyphenylpyruvate dioxygenase: COO91_04202.
  5,6-Dihydroxyindole => Indole-5,6-quinone. 2 5,6-Dihydroxyindole + Oxygen <=> 2 Indole-5,6-quinone + 2 H2O (R04884, EC 1.14.18.1). Catalysed by tyrosinase: COO91_00787, COO91_08722.
  L-Tyrosine => Tyramine. L-Tyrosine <=> Tyramine + CO2 (R00736, EC 4.1.1.28). Catalysed by aromatic-L-amino-acid/L-tryptophan decarboxylase: COO91_08641.
  L-Tyrosine => Dopaquinone. 3,4-Dihydroxy-L-phenylalanine + L-Tyrosine + Oxygen <=> Dopaquinone + 3,4-Dihydroxy-L-phenylalanine + H2O (R02078, EC 1.14.18.1). Catalysed by tyrosinase: COO91_00787, COO91_08722.
  3-(4-Hydroxyphenyl)pyruvate <=> 2-Hydroxy-3-(4-hydroxyphenyl)propenoate (R03342, EC 5.3.2.1). Catalysed by phenylpyruvate tautomerase: COO91_04428.
  Succinate semialdehyde => Succinate. Succinate semialdehyde + NAD+ + H2O <=> Succinate + NADH + H+ (R00713, EC 1.2.1.16). Catalysed by succinate-semialdehyde dehydrogenase / glutarate-semialdehyde dehydrogenase: COO91_07013.
  Succinate semialdehyde => Succinate. Succinate semialdehyde + NADP+ + H2O <=> Succinate + NADPH + H+ (R00714, EC 1.2.1.16, 1.2.1.79). Catalysed by succinate-semialdehyde dehydrogenase / glutarate-semialdehyde dehydrogenase: COO91_07013.
  3,4-Dihydroxyphenylethyleneglycol <=> 3,4-Dihydroxymandelaldehyde. 3,4-Dihydroxyphenylethyleneglycol + NAD+ <=> 3,4-Dihydroxymandelaldehyde + NADH + H+ (R04880, EC 1.1.1.1). Catalysed by S-(hydroxymethyl)glutathione dehydrogenase / alcohol dehydrogenase: COO91_05194.

The pathway described above: Tyrosine metabolism - Nostoc flagelliforme
KEGG pathway nfl00350
Class: Metabolism > Amino acid metabolism
